# RNA biosynthesis > RNA polymerase II-dependent transcription > transcription co-activation > TFIId complex > component TAF14

Organism: Lotus japonicus
Source: MapMan bin assignment (PLAZA 5.0)

Genes assigned to this bin (2):
- Lj3g0003371
- Lj2g0002663

Identifier: 15.3.4.2.9
Parent bin: RNA biosynthesis > RNA polymerase II-dependent transcription > transcription co-activation > TFIId complex
